Organism: Mycobacterium haemophilum. Proteins placed by automatic annotation (unreviewed entries).

Sub-pathway: L-glutamate 5-semialdehyde from L-glutamate
Step 1 of 2: glutamate 5-kinase (EC 2.7.2.11). Genes: proB (ABH38_08360, A0A0I9Z9A3)
  L-glutamate + ATP = L-glutamyl 5-phosphate + ADP [RHEA:14877]
Step 2 of 2: glutamate-5-semialdehyde dehydrogenase (EC 1.2.1.41). Genes: proA (ABH38_08315, A0A0I9TPB3)
  L-glutamate 5-semialdehyde + phosphate + NADP(+) = L-glutamyl 5-phosphate + NADPH + H(+) [RHEA:19541]

Sub-pathway: L-proline from L-glutamate 5-semialdehyde
Step 1 of 1: pyrroline-5-carboxylate reductase (EC 1.5.1.2). Genes: proC (ABH38_05540, A0A0I9UMV5)
  L-proline + NAD(+) = (S)-1-pyrroline-5-carboxylate + NADH + 2 H(+) [RHEA:14105]
  L-proline + NADP(+) = (S)-1-pyrroline-5-carboxylate + NADPH + 2 H(+) [RHEA:14109]

Not placed at a step:
Other members. Genes: rocD (ABH38_07810, A0A0I9XTL2)

Pathway: L-proline biosynthesis (amino-acid biosynthesis) in Mycobacterium haemophilum.
